Organism: Rhizorhabdus dicambivorans Ndbn-20, genome GCF_002355275.1 (Alphaproteobacteria); 7 of 8 orthologous groups of one pathway present.

- CysN, Sulfate adenylyltransferase large subunit (COG2895; EC 2.7.7.4): CMV14_RS05865 (WP_066968848.1, 637 aa), CMV14_RS17175 (WP_066962113.1, 636 aa)
- CysC, Adenylylsulfate kinase (COG0529; EC 2.7.1.25): CMV14_RS05865 (WP_066968848.1, 637 aa), CMV14_RS17175 (WP_066962113.1, 636 aa)
- CysH, Phosphoadenylyl sulfate (PAPS) reductase (COG0175; EC 1.8.4.8): CMV14_RS05870 (WP_066968846.1, 302 aa), CMV14_RS06490 (WP_066961074.1, 254 aa), CMV14_RS15735 (WP_066968414.1, 494 aa), CMV14_RS17180 (WP_066962116.1, 301 aa), CMV14_RS22285 (WP_066966608.1, 494 aa)
- CysJ, Sulfite reductase alpha subunit (flavoprotein) (COG0369; EC 1.8.1.2): CMV14_RS15395 (WP_066969413.1, 323 aa)
- CysI, Sulfite reductase beta subunit (hemoprotein) (COG0155; EC 1.8.1.2): CMV14_RS06500 (WP_066960919.1, 544 aa)
- CysE, Serine acetyltransferase (COG1045; EC 2.3.1.30): CMV14_RS18525 (WP_066962521.1, 323 aa), CMV14_RS21745 (WP_066966045.1, 233 aa)
- CysK, Cysteine synthase (COG0031; EC 2.5.1.47): CMV14_RS08990 (WP_066964306.1, 305 aa), CMV14_RS21140 (WP_066961629.1, 332 aa)
Not found in this genome: MET3 (COG2046)

Pathway or system: Cysteine biosynthesis.
